NAD(+) biosynthesis in Phormidesmis priestleyi ULC007

Class: Cofactor biosynthesis. Proteins placed by automatic annotation (unreviewed entries).

Sub-pathway: iminoaspartate from L-aspartate (oxidase route)
Step 1 of 1: L-aspartate oxidase (EC 1.4.3.16). Genes: nadB (C7B65_02145, A0A2T1DNZ5)
  L-aspartate + O2 = iminosuccinate + H2O2 [RHEA:25876]

Sub-pathway: nicotinate D-ribonucleotide from nicotinate
Step 1 of 1: nicotinate phosphoribosyltransferase (EC 6.3.4.21). Genes: C7B65_02415 (A0A2T1DLW3)
  5-phospho-alpha-D-ribose 1-diphosphate + nicotinate + ATP + H2O = nicotinate beta-D-ribonucleotide + ADP + phosphate + diphosphate [RHEA:36163]

Sub-pathway: quinolinate from iminoaspartate
Step 1 of 1: quinolinate synthase (EC 2.5.1.72). Genes: nadA (C7B65_13730, A0A2T1DEG9)
  iminosuccinate + dihydroxyacetone phosphate = quinolinate + phosphate + 2 H2O + H(+) [RHEA:25888]

Sub-pathway: nicotinate D-ribonucleotide from quinolinate
Step 1 of 1: nicotinate-nucleotide diphosphorylase (carboxylating) (EC 2.4.2.19). Genes: C7B65_15500 (A0A2T1DCX3)
  nicotinate beta-D-ribonucleotide + CO2 + diphosphate = quinolinate + 5-phospho-alpha-D-ribose 1-diphosphate + 2 H(+) [RHEA:12733]

Sub-pathway: deamido-NAD(+) from nicotinate D-ribonucleotide
Step 1 of 1: nicotinate-nucleotide adenylyltransferase (EC 2.7.7.18). Genes: C7B65_02410 (A0A2T1DLX4)
  nicotinate beta-D-ribonucleotide + ATP + H(+) = deamido-NAD(+) + diphosphate [RHEA:22860]

Sub-pathway: NAD(+) from deamido-NAD(+) (L-Gln route)
Step 1 of 1: NAD(+) synthase (glutamine-hydrolyzing) (EC 6.3.5.1). Genes: nadE (C7B65_02400, A0A2T1DLV3)
  deamido-NAD(+) + L-glutamine + ATP + H2O = L-glutamate + AMP + diphosphate + NAD(+) + H(+) [RHEA:24384]
